Tetrahydrofolate interconversion in Lysobacter spongiicola DSM 21749

Class: One-carbon metabolism. Proteins placed by automatic annotation (unreviewed entries).

Member: glycine hydroxymethyltransferase (EC 2.1.2.1). Genes: glyA (SAMN02745674_02392, A0A1T4RWG3)
  (6R)-5,10-methylene-5,6,7,8-tetrahydrofolate + glycine + H2O = (6S)-5,6,7,8-tetrahydrofolate + L-serine [RHEA:15481]
Member: methylenetetrahydrofolate reductase (NADH) (EC 1.5.1.54); methylenetetrahydrofolate reductase [NAD(P)H] (EC 1.5.1.20). Genes: SAMN02745674_02138 (A0A1T4RF76)
  (6S)-5-methyl-5,6,7,8-tetrahydrofolate + NAD(+) = (6R)-5,10-methylene-5,6,7,8-tetrahydrofolate + NADH + H(+) [RHEA:19821]
Member: methylenetetrahydrofolate dehydrogenase (NADP(+)) (EC 1.5.1.5); methenyltetrahydrofolate cyclohydrolase (EC 3.5.4.9). Genes: folD (SAMN02745674_00199, A0A1T4LYH5)
  (6R)-5,10-methylene-5,6,7,8-tetrahydrofolate + NADP(+) = (6R)-5,10-methenyltetrahydrofolate + NADPH [RHEA:22812]
  (6R)-5,10-methenyltetrahydrofolate + H2O = (6R)-10-formyltetrahydrofolate + H(+) [RHEA:23700]
